Glutathione biosynthesis in Manacus vitellinus

Class: Sulfur metabolism. Proteins placed by automatic annotation (unreviewed entries).

Sub-pathway: glutathione from L-cysteine and L-glutamate
Step 1 of 2: glutamate--cysteine ligase (EC 6.3.2.2). Genes: N305_01359 (A0A093PPJ7)
  L-cysteine + L-glutamate + ATP = gamma-L-glutamyl-L-cysteine + ADP + phosphate + H(+) [RHEA:13285]
Step 2 of 2: glutathione synthase (EC 6.3.2.3). Genes: N305_05275 (A0A093PP69)
  gamma-L-glutamyl-L-cysteine + glycine + ATP = glutathione + ADP + phosphate + H(+) [RHEA:13557]
  gamma-L-glutamyl-(2S)-2-aminobutanoate + glycine + ATP = ophthalmate + ADP + phosphate + H(+) [RHEA:72075]

Not placed at a step:
Other members. Genes: N305_09409 (A0A093Q4Z9)
